Glutathione metabolism in Flavobacterium chungangense

Class: Sulfur metabolism. Proteins placed by automatic annotation (unreviewed entries).

Member: gamma-glutamyltransferase (EC 2.3.2.2); glutathione gamma-glutamate hydrolase (EC 3.4.19.13). Genes: FLACHUCJ7_03966 (A0A6V6ZAK8)
  an N-terminal (5-L-glutamyl)-[peptide] + an alpha-amino acid = 5-L-glutamyl amino acid + an N-terminal L-alpha-aminoacyl-[peptide] [RHEA:23904]
  an S-substituted glutathione + H2O = an S-substituted L-cysteinylglycine + L-glutamate [RHEA:59468]
  glutathione + H2O = L-cysteinylglycine + L-glutamate [RHEA:28807]
